L-serine biosynthesis in Algoriphagus alkaliphilus

Class: Amino-acid biosynthesis. Proteins placed by automatic annotation (unreviewed entries).

Sub-pathway: L-serine from 3-phospho-D-glycerate
Step 1 of 3: phosphoglycerate dehydrogenase (EC 1.1.1.95); 2-oxoglutarate reductase (EC 1.1.1.399). Genes: SAMN03080617_00812 (A0A1G5W0P4)
  (2R)-3-phosphoglycerate + NAD(+) = 3-phosphooxypyruvate + NADH + H(+) [RHEA:12641]
  (R)-2-hydroxyglutarate + NAD(+) = 2-oxoglutarate + NADH + H(+) [RHEA:49612]
Step 2 of 3: phosphoserine transaminase (EC 2.6.1.52). Genes: SAMN03080617_02733 (A0A1G5YQA1)
  O-phospho-L-serine + 2-oxoglutarate = 3-phosphooxypyruvate + L-glutamate [RHEA:14329]
  4-(phosphooxy)-L-threonine + 2-oxoglutarate = (R)-3-hydroxy-2-oxo-4-phosphooxybutanoate + L-glutamate [RHEA:16573]
